Galactose metabolism in Gossypium hirsutum

Class: Carbohydrate metabolism. Proteins placed by automatic annotation (unreviewed entries).

Member: UDP-glucose 4-epimerase (EC 5.1.3.2). Genes: LOC107890704 (A0A1U8I4R0), LOC107893957 (A0A1U8IE59), LOC107896457 (A0A1U8IG71), LOC107927003 (A0A1U8LFS4), LOC107927530 (A0A1U8LKX8), LOC107930032 (A0A1U8LR75), LOC107936375 (A0A1U8MCK5), LOC107951177 (A0A1U8NU62)
  UDP-alpha-D-glucose = UDP-alpha-D-galactose [RHEA:22168]
Other members. Genes: LOC107902048 (A0A1U8J0C6)
